Pathway: Biosynthesis of various plant secondary metabolites - Novosphingobium aromaticivorans
KEGG pathway nar00999
Organism: Novosphingobium aromaticivorans (Prokaryotes > Bacteria > Alphaproteobacteria > Novosphingobium)
Derived from the reference map by orthology, which does not show that the pathway is active here.
Class: Metabolism > Biosynthesis of other secondary metabolites

Reactions
L-Methionine => S-Adenosyl-L-methionine. Orthophosphate + Diphosphate + S-Adenosyl-L-methionine <=> ATP + L-Methionine + H2O (R00177, EC 2.5.1.6). Catalysed by S-adenosylmethionine synthetase: Saro_0284.
cis-beta-D-Glucosyl-2-hydroxycinnamate => cis-2-Hydroxycinnamate. cis-beta-D-Glucosyl-2-hydroxycinnamate + H2O <=> cis-2-Hydroxycinnamate + D-Glucose (R04998, EC 3.2.1.21). Catalysed by beta-glucosidase: Saro_1729, Saro_2419, Saro_1611, Saro_1719; beta-glucosidase: Saro_0789, Saro_0542.
3-Dehydroshikimate => 3,5-Dehydroshikimate. 3-Dehydroshikimate + NADP+ <=> 3,5-Dehydroshikimate + NADPH + H+ (R12885, EC 1.1.1.25). Catalysed by shikimate dehydrogenase: Saro_0115.
